L-homocysteine biosynthesis in Tritrichomonas foetus

Class: Amino-acid biosynthesis. Proteins placed by automatic annotation (unreviewed entries).

Sub-pathway: L-homocysteine from S-adenosyl-L-homocysteine
Step 1 of 1: adenosylhomocysteinase (EC 3.13.2.1). Genes: TRFO_37474 (A0A1J4JB90)
  S-adenosyl-L-homocysteine + H2O = L-homocysteine + adenosine [RHEA:21708]
